AMP biosynthesis via de novo pathway in Nocardiopsis flavescens

Class: Purine metabolism. Proteins placed by automatic annotation (unreviewed entries).

Sub-pathway: AMP from IMP
Step 1 of 2: adenylosuccinate synthase (EC 6.3.4.4). Genes: purA (SAMN05421803_102354, A0A1M6ENZ8), purA (SAMN05421803_10991, A0A1M6LWP0)
  IMP + L-aspartate + GTP = N(6)-(1,2-dicarboxyethyl)-AMP + GDP + phosphate + 2 H(+) [RHEA:15753]
Step 2 of 2: adenylosuccinate lyase (EC 4.3.2.2). Genes: SAMN05421803_101655 (A0A1M6CCH1)
  (2S)-2-[5-amino-1-(5-phospho-beta-D-ribosyl)imidazole-4-carboxamido]succinate = 5-amino-1-(5-phospho-beta-D-ribosyl)imidazole-4-carboxamide + fumarate [RHEA:23920]
  N(6)-(1,2-dicarboxyethyl)-AMP = fumarate + AMP [RHEA:16853]
